Heme O biosynthesis in Mycobacterium marinum M

Class: Porphyrin-containing compound metabolism. Proteins placed by automatic annotation (unreviewed entries).

Sub-pathway: heme O from protoheme
Step 1 of 1: heme o synthase (EC 2.5.1.141). Genes: ctaB (MMAR_2255, B2HPA0)
  heme b + (2E,6E)-farnesyl diphosphate + H2O = Fe(II)-heme o + diphosphate [RHEA:28070]
